A KEGG organism pathway
Organism: Neodiprion virginianus (Eukaryotes > Animals > Insects > Hymenoptera)
Projected from a reference pathway through KEGG orthologs, so not all of it need apply to this organism.
Only part of this genome's gene assignments is listed here.

Interactions and regulation (reference wiring, genes placed by orthology)
* Key: -> activation, -| inhibition, => induced expression, =| repressed expression, --- binding, -+- dissociation, ..> indirect effect, -/- lost interaction, ... state change.
* Ilp3 -> Ras85D/Ras64B/124308946 [MRAS] (indirect effect)
* Ras85D/Ras64B/124308946 [MRAS] -> Pdk1 (indirect effect)
* Pdk1 -> Akt (phosphorylation)
* Akt -| gig (phosphorylation)
* gig -| Rheb
* Rheb -> the complex of raptor + Tor + Lst8
* the complex of raptor + Tor + Lst8 -> Tap42; S6k
* the complex of raptor + Tor + Lst8 -| Atg1; Atg13 (phosphorylation)
* Tap42 -> mts
* mts -| Atg1 (dephosphorylation)
* Atg1 -> Atg2; Atg13; Atg6; 124298456 [AMBRA1] (phosphorylation)
* Atg1 -> Atg14
* Atg1 --- Atg101
* Atg13 -> Atg9; Atg14; 124300584 [VMP1]
* Atg13 --- Atg101
* 124300584 [VMP1] -> Atg6
* Atg6 -> 124306961 [NRBF2]; Pi3K59F
* 124306961 [NRBF2] -> Pi3K59F
* Pi3K59F -> 1-Phosphatidyl-D-myo-inositol (phosphorylation)
* Atg14 -> 124306961 [NRBF2]
* Atg14 --- Atg6
* Atg2 --- Atg18a/124308244 [WDR45]/124308534 [WDR45]
* Atg18a/124308244 [WDR45]/124308534 [WDR45] -> Atg16
* 124298456 [AMBRA1] -> Atg6 (phosphorylation)
* 124298456 [AMBRA1] -> Traf6
* Traf6 -> Atg1 (ubiquitination)
* Pi3K92E/Pi3K21B -> Phosphatidylinositol-3,4,5-trisphosphate (phosphorylation)
* Phosphatidylinositol-3,4,5-trisphosphate -> Pdk1
* Pten -| Phosphatidylinositol-3,4,5-trisphosphate (dephosphorylation)
* Dsor1 -> rl (phosphorylation)
* rl -> gig (phosphorylation)
* Rab8/Rab39 --- GDP
* Rab8/Rab39 --- GTP
* Rab8/Rab39 -> ref(2)P
* BNIP3 -| Rheb
* the complex of RagA-B + RagC-D -> the complex of raptor + Tor + Lst8
* Lst8 --- Tor
* Lkb1 -> AMPKalpha (phosphorylation)
* AMPKalpha -> gig (phosphorylation)
* AMPKalpha -| raptor (phosphorylation)
* raptor --- Tor
* Tak1 -> AMPKalpha (phosphorylation)
* Pka-C1/124308392 [PKA] -| AMPKalpha; Atg1; Atg13; Atg8a/124306156 [MAP1LC] (phosphorylation)
* Itpr -| Atg6
* TP53INP -> 124300584 [VMP1]; Atg8a/124306156 [MAP1LC]
* Syx17 -> Atg14
* EndoB -> Atg9
* Ire1 -> bsk (indirect effect)
* Gcn2 -> eIF2alpha (phosphorylation)
* 124307673 [DAPK] -> Atg6 (phosphorylation)
* 124306795 [HMGB1] -> Atg6
* Vps15 -> Pi3K59F
* 124299251 [MTMR3_4] -| 1-Phosphatidyl-1D-myo-inositol 3-phosphate (dephosphorylation)
* 1-Phosphatidyl-1D-myo-inositol 3-phosphate -> Atg18a/124308244 [WDR45]/124308534 [WDR45]; 124307215 [ZFYVE1]
* EDTP -| 1-Phosphatidyl-1D-myo-inositol 3-phosphate (dephosphorylation)
* Atg7 -> Atg12; Atg8a/124306156 [MAP1LC]
* Atg12 --- Atg5
* Atg10 -> Atg12
* Atg16 --- the complex of Atg5 + Atg12
* the complex of Atg12 + Atg5 + Atg16 -> Atg3
* the complex of Atg12 + Atg5 + Atg16 -> Atg8a/124306156 [MAP1LC] (indirect effect)
* Atg3 -> Atg8a/124306156 [MAP1LC]
* Atg4a/Atg4b -> Atg8a/124306156 [MAP1LC]
* Phosphatidylethanolamine --- Atg8a/124306156 [MAP1LC]
* Atg8a/124306156 [MAP1LC] --- ref(2)P/bchs
* ref(2)P/bchs --- RpL40/RpS27A/Ubi-p63E
* Syx17 --- Snap29
* Ykt6 --- Snap29
* Snap29 --- Syx7
* Atg8a/124306156 [MAP1LC] --- Epg5; Plekhm1; Vps11 group (Vps11, Vps16A, dor, car, Vps39, lt); Bruce; Grasp65
* Epg5 --- Rab7
* Grasp65 --- Lamp1
* Vps11 group --- Rab7
* Plekhm1 --- Rab7

Genes
* Pi3K59F (124307937): phosphatidylinositol 3-kinase catalytic subunit type 3 [K00914; EC 2.7.1.137]
* Pi3K92E (124301799): phosphatidylinositol 4,5-bisphosphate 3-kinase catalytic subunit delta isoform [K00922; EC 2.7.1.153]
* Pten (124296708): phosphatidylinositol-3,4,5-trisphosphate 3-phosphatase and dual-specificity protein phosphatase PTEN [K01110; EC 3.1.3.16, 3.1.3.48, 3.1.3.67]
* 124305306: cathepsin D-like [K01379; EC 3.4.23.5]
* Pi3K21B (124306415): phosphatidylinositol 3-kinase regulatory subunit alpha isoform X1 [K02649]
* RpL40 (124300316): ubiquitin-large subunit ribosomal protein L40e [K02927]
* RpS27A (124304663): ubiquitin-small subunit ribosomal protein S27Ae [K02977]
* Traf6 (124306602): TNF receptor-associated factor 6 isoform X1 [K03175; EC 2.3.2.27]
* eIF2alpha (124299688): eukaryotic translation initiation factor 2 subunit 1 [K03237]
* Pka-C1 (124305925): cAMP-dependent protein kinase catalytic subunit 1 [K04345; EC 2.7.11.11]
* 124308392: cAMP-dependent protein kinase catalytic subunit beta-like [K04345; EC 2.7.11.11]
* Dsor1 (124303057): dual specificity mitogen-activated protein kinase kinase dSOR1 [K04368; EC 2.7.12.2]
* rl (124301164): mitogen-activated protein kinase 1 isoform X1 [K04371; EC 2.7.11.24]
* mts (124301695): serine\/threonine-protein phosphatase 2A catalytic subunit beta isoform [K04382; EC 3.1.3.16]
* Tak1 (124297193): mitogen-activated protein kinase kinase kinase 7 isoform X1 [K04427; EC 2.7.11.25]
* bsk (124310481): stress-activated protein kinase JNK isoform X1 [K04440; EC 2.7.11.24]
* Akt (124307345): RAC serine/threonine-protein kinase isoform X1 [K04456; EC 2.7.11.1]
* Ilp3 (124307057): insulin [K04526]
* S6k (124304871): ribosomal protein S6 kinase beta-1 [K04688; EC 2.7.11.1]
* Itpr (124304355): inositol 1,4,5-triphosphate receptor type 1 [K04958]
* IKKepsilon (124305687): inhibitor of nuclear factor kappa-B kinase subunit epsilon [K05410; EC 2.7.11.10]
* Pdk1 (124306726): 3-phosphoinositide-dependent protein kinase 1 isoform X1 [K06276; EC 2.7.11.1]
* Lamp1 (124297970): lysosome-associated membrane glycoprotein 1 [K06528]
* AMPKalpha (124304359): 5'-AMP-activated protein kinase catalytic subunit alpha-2 isoform X1 [K07198; EC 2.7.11.31]
* Tor (124305208): serine\/threonine-protein kinase mTOR [K07203; EC 2.7.11.1]
* raptor (124305421): regulatory-associated protein of mTOR isoform X1 [K07204]
* gig (124306035): tuberous sclerosis 2 [K07207]
* Rheb (124307227): Ras homolog enriched in brain [K07208]
* Lkb1 (124302565): serine/threonine-protein kinase STK11 isoform X1 [K07298; EC 2.7.11.1]
* Ras85D (124306946): ras-like protein 1 [K07827]
* Ras64B (124303126): Ras-related protein R-Ras2 [K07830]
* 124308946: Ras-related protein M-Ras [K07831]
* Rab1 (124308825): ras-related protein Rab-1A isoform X1 [K07874]
* Rab7 (124300146): ras-related protein Rab-7a [K07897; EC 3.6.5.2]
* Rab8 (124298005): ras-related protein Rab-8A isoform X1 [K07901]
* Rab39 (124309645): ras-related protein Rab-39B [K07925]
* Lst8 (124304795): target of rapamycin complex subunit lst8 isoform X1 [K08266]
* Atg1 (124304849): serine\/threonine-protein kinase unc-51 isoform X1 [K08269; EC 2.7.11.1]
* Atg13 (124298485): autophagy-related protein 13 homolog isoform X1 [K08331]
* Vps15 (124308736): phosphoinositide 3-kinase regulatory subunit 4 isoform X1 [K08333; EC 2.7.11.1]
* Atg6 (124297442): beclin-1-like protein isoform X1 [K08334]
* Atg12 (124309163): autophagy protein 12-like [K08336]
* Atg7 (124303942): ubiquitin-like modifier-activating enzyme ATG7 [K08337]
* Atg5 (124300136): autophagy protein 5 [K08339]
* Atg8a (124303159): gamma-aminobutyric acid receptor-associated protein [K08341]
* Atg4a (124298740): cysteine protease ATG4B isoform X1 [K08342; EC 3.4.22.-]
* Atg4b (124304956): cysteine protease ATG4D [K08342; EC 3.4.22.-]
* Atg3 (124298323): ubiquitin-like-conjugating enzyme ATG3 [K08343]
* Syx7 (124298664): syntaxin-7 [K08488]
* Syx17 (124298918): syntaxin-17 [K08491]
* Snap29 (124301062): synaptosomal-associated protein 29 [K08509]
* Ykt6 (124303038): synaptobrevin homolog YKT6 [K08516]
* Ubi-p63E (124301193): ubiquitin B/C [K08770]
* 124307673: death-associated protein kinase [K08803; EC 2.7.11.1]
* Ire1 (124297471): serine/threonine-protein kinase/endoribonuclease IRE1 [K08852; EC 2.7.11.1, 3.1.26.-]
* 124306156: microtubule-associated proteins 1A\/1B light chain 3A-like [K10435]
* Bruce (124306500): baculoviral IAP repeat-containing protein 6 (apollon) [K10586; EC 2.3.2.23]
* 124306795: high mobility group protein DSP1-like isoform X1 [K10802]
* EndoB (124298437): endophilin-B1 isoform X1 [K11248]
* ref(2)P (124308998): sequestosome-1 [K14381]
* BNIP3 (124307393): BCL2\/adenovirus E1B 19 kDa protein-interacting protein 3 isoform X1 [K15464]
* RagA-B (124302132): Ras-related GTP-binding protein A/B [K16185]
* RagC-D (124306173): Ras-related GTP-binding protein C/D [K16186]
* Gcn2 (124308927): eIF-2-alpha kinase GCN2 [K16196; EC 2.7.11.1]
* 124307215: zinc finger FYVE domain-containing protein 1-like isoform X1 [K17603]
* Tap42 (124301632): immunoglobulin-binding protein 1b isoform X1 [K17606]
* Atg10 (124305754): uncharacterized protein LOC124305754 [K17888]
* Atg14 (124298871): beclin 1-associated autophagy-related key regulator [K17889]
* Atg16 (124299982): autophagy-related protein 16-1 isoform X1 [K17890]
* Atg2 (124309130): autophagy-related protein 2 homolog B [K17906]
* Atg9 (124302098): autophagy-related protein 9A isoform X1 [K17907]
* Atg18a (124305389): WD repeat domain phosphoinositide-interacting protein 2 isoform X1 [K17908]
* 124298456: uncharacterized protein LOC124298456 [K17985]
* 124299251: myotubularin-related protein 3/4 [K18082; EC 3.1.3.48, 3.1.3.64, 3.1.3.95]
* EDTP (124306316): myotubularin-related protein 14 [K18086; EC 3.1.3.64, 3.1.3.95]
* Atg101 (124302341): autophagy-related protein 101 [K19730]
* Vps11 (124310075): vacuolar protein sorting-associated protein 11 homolog isoform X1 [K20179]
* Vps16A (124310118): vacuolar protein sorting-associated protein 16 homolog [K20180]
* dor (124309058): vacuolar protein sorting-associated protein 18 homolog isoform X1 [K20181]
* car (124301274): vacuolar protein sorting-associated protein 33A isoform X1 [K20182]
* Vps39 (124307759): vam6\/Vps39-like protein isoform X1 [K20183]
* lt (124301940): vacuolar protein sorting-associated protein 41 homolog isoform X1 [K20184]
* 124306961: nuclear receptor-binding factor 2-like [K21246]
* TP53INP (124297384): tumor protein p53-inducible nuclear protein 2 [K21247]
* 124300584: vacuole membrane protein 1 [K21248]
* bchs (124309129): WD repeat and FYVE domain-containing protein 3 isoform X1 [K22262]
* 124308244: WD repeat domain phosphoinositide-interacting protein 4-like [K22991]
* 124308534: WD repeat domain phosphoinositide-interacting protein 3 isoform X1 [K22991]
* Plekhm1 (124304672): pleckstrin homology domain-containing family M member 1 [K23282]
* Epg5 (124299057): ectopic P granules protein 5 homolog isoform X1 [K23883]
* Grasp65 (124302809): Golgi reassembly-stacking protein [K26797]

This pathway is Autophagy - animal - Neodiprion virginianus.
KEGG pathway nvg04140
Class: Cellular Processes > Transport and catabolism

Autophagy (or macroautophagy) is a cellular catabolic pathway involving in protein degradation, organelle turnover, and non-selective breakdown of cytoplasmic components, which is evolutionarily conserved among eukaryotes and exquisitely regulated. This progress initiates with production of the autophagosome, a double-membrane intracellular structure of reticular origin that engulfs cytoplasmic contents and ultimately fuses with lysosomes for cargo degradation. Autophagy is regulated in response to extra- or intracellular stress and signals such as starvation, growth factor deprivation and ER stress. Constitutive level of autophagy plays an important role in cellular homeostasis and maintains quality control of essential cellular components.
